Butanoate metabolism - Staphylococcus delphini
KEGG pathway sdp00650
Organism: Staphylococcus delphini (Prokaryotes > Bacteria > Bacilli > Staphylococcus)
Genes are placed on KEGG's reference pathway by orthology. The organism may not use every step.
Class: Metabolism > Carbohydrate metabolism

Reactions:
Acetyl-CoA <=> Acetoacetyl-CoA. 2 Acetyl-CoA <=> CoA + Acetoacetyl-CoA (R00238, EC 2.3.1.9). Catalysed by acetyl-CoA C-acetyltransferase: vraB (NCTC12225_02413), NCTC12225_00111.
Succinate semialdehyde => Succinate. Succinate semialdehyde + NAD+ + H2O <=> Succinate + NADH + H+ (R00713, EC 1.2.1.16). Catalysed by succinate-semialdehyde dehydrogenase / glutarate-semialdehyde dehydrogenase: gabD (NCTC12225_00316).
Succinate semialdehyde => Succinate. Succinate semialdehyde + NADP+ + H2O <=> Succinate + NADPH + H+ (R00714, EC 1.2.1.16, 1.2.1.79). Catalysed by succinate-semialdehyde dehydrogenase / glutarate-semialdehyde dehydrogenase: gabD.
Acetoacetate <=> Acetoacetyl-CoA. Succinyl-CoA + Acetoacetate <=> Succinate + Acetoacetyl-CoA (R00410, EC 2.8.3.5). Catalysed by 3-oxoacid CoA-transferase subunit A: scoA (NCTC12225_00110); 3-oxoacid CoA-transferase subunit B: scoB (NCTC12225_00109).
Propan-2-ol <=> Acetone. Propan-2-ol + NAD+ <=> Acetone + NADH + H+ (R10703, EC 1.1.1.-). Catalysed by alcohol dehydrogenase: adh (NCTC12225_00141).
Succinate <=> Fumarate. Quinone + Succinate <=> Hydroquinone + Fumarate (R02164, EC 1.3.5.1). Catalysed by succinate dehydrogenase flavoprotein subunit: sdhA (NCTC12225_01888); succinate dehydrogenase iron-sulfur subunit: sdhB (NCTC12225_01887); succinate dehydrogenase cytochrome b subunit: sdhC (NCTC12225_01889).
Pyruvate => Acetyl-CoA. Acetyl-CoA + Formate <=> CoA + Pyruvate (R00212, EC 2.3.1.54). Catalysed by formate C-acetyltransferase: pflB (NCTC12225_00435).
Pyruvate => (S)-2-Acetolactate. (S)-2-Acetolactate + CO2 <=> 2 Pyruvate (R00226, EC 2.2.1.6). Catalysed by acetolactate synthase I/II/III large subunit: ilvB_2 (NCTC12225_00843); acetolactate synthase I/III small subunit: ilvN (NCTC12225_00842).
(S)-2-Acetolactate => (R)-Acetoin. (S)-2-Acetolactate <=> (R)-Acetoin + CO2 (R02948, EC 4.1.1.5). Catalysed by acetolactate decarboxylase: budA (NCTC12225_02442), aldC (NCTC12225_00259).
Pyruvate => Acetyl-CoA. 2 Reduced ferredoxin + Acetyl-CoA + CO2 + 2 H+ <=> 2 Oxidized ferredoxin + Pyruvate + CoA (R01196, EC 1.2.7.11). Catalysed by 2-oxoglutarate/2-oxoacid ferredoxin oxidoreductase subunit alpha: NCTC12225_01709; 2-oxoglutarate/2-oxoacid ferredoxin oxidoreductase subunit beta: porB (NCTC12225_01708).
Butanoyl-CoA <=> Butanoylphosphate. Butanoyl-CoA + Orthophosphate <=> CoA + Butanoylphosphate (R01174, EC 2.3.1.19). Catalysed by phosphate butyryltransferase: pta_1 (NCTC12225_01495).
Butanoic acid <=> Butanoylphosphate. ATP + Butanoic acid <=> ADP + Butanoylphosphate (R01688, EC 2.7.2.7). Catalysed by butyrate kinase: buk (NCTC12225_01496).
(S)-3-Hydroxybutanoyl-CoA <=> Acetoacetyl-CoA. (S)-3-Hydroxybutanoyl-CoA + NAD+ <=> Acetoacetyl-CoA + NADH + H+ (R01975, EC 1.1.1.35). Catalysed by 3-hydroxyacyl-CoA dehydrogenase: NCTC12225_00210.

Compounds on the reference map, across all species:
Pyruvate; Acetyl-CoA; L-Glutamate; 2-Oxoglutarate; Succinate; Succinyl-CoA; Fumarate; Methanol; Butanoyl-CoA; Acetoacetate; Acetone; Succinate semialdehyde; Butanoic acid; Acetoacetyl-CoA; 4-Aminobutanoate; (S)-3-Hydroxy-3-methylglutaryl-CoA; (R)-Malate; Diacetyl; (R)-Acetoin; Crotonoyl-CoA; 4-Hydroxybutanoic acid; (R)-3-Hydroxybutanoate; (S)-3-Hydroxybutanoyl-CoA; Maleic acid; Butanal; (S)-Acetoin; Propan-2-ol; Vinylacetyl-CoA; Glutaconyl-1-CoA; Butanoylphosphate; 2-Hydroxyglutarate; (R,R)-Butane-2,3-diol; (S,S)-Butane-2,3-diol; 2-Hydroxyglutaryl-CoA; (R)-3-Hydroxybutanoyl-CoA; (R)-3-((R)-3-Hydroxybutanoyloxy)butanoate; (S)-2-Acetolactate; 1-Butanol; Poly-beta-hydroxybutyrate; 3-Butynoate; 3-Butyn-1-al; 3-Butyn-1-ol; 4-Hydroxybutyryl-CoA; Methyl acetate; meso-2,3-Butanediol; Propane; Butane

Related pathways:
Glycolysis / Gluconeogenesis; Citrate cycle (TCA cycle); Alanine, aspartate and glutamate metabolism; Arginine and proline metabolism; Pyruvate metabolism; Vitamin B6 metabolism
